Organism: Cardamine hirsuta
Source: MapMan bin assignment (PLAZA 5.0)

Genes assigned to this bin (7):
CARHR068140, CARHR019610, CARHR064010, CARHR008720, CARHR216530, CARHR196460, CARHR124180

MapMan bin: Cytoskeleton organisation > microfilament network > myosin microfilament-based motor protein activities > myosin receptor (MyoB)
Identifier: 20.2.4.3
Parent bin: Cytoskeleton organisation > microfilament network > myosin microfilament-based motor protein activities
